Vesicle trafficking > retrograde trafficking > protein cargo receptor activities > cargo receptor (ERV-A)
Cucumis sativus, MapMan bin assignment (MapMan store resource 536)

Identifier: 22.2.2.1
Parent bin: Vesicle trafficking > retrograde trafficking > protein cargo receptor activities

Genes assigned to this bin (4):
csav3_5g024260 csav3_4g009360 csav3_1g022910 csav3_4g028660
